Organism: Saliniradius amylolyticus. Proteins placed by automatic annotation (unreviewed entries).

Member: D-glycero-beta-D-manno-heptose-7-phosphate kinase (EC 2.7.1.167); D-glycero-beta-D-manno-heptose 1-phosphate adenylyltransferase (EC 2.7.7.70). Genes: gmhC (HMF8227_02392, A0A2S2E5B2)
  D-glycero-beta-D-manno-heptose 7-phosphate + ATP = D-glycero-beta-D-manno-heptose 1,7-bisphosphate + ADP + H(+) [RHEA:27473]
  D-glycero-beta-D-manno-heptose 1-phosphate + ATP + H(+) = ADP-D-glycero-beta-D-manno-heptose + diphosphate [RHEA:27465]
Member: lipid IVA 3-deoxy-D-manno-octulosonic acid transferase (EC 2.4.99.12). Genes: kdtA (HMF8227_00047, A0A2S2DYT1)
  lipid IVA (E. coli) + CMP-3-deoxy-beta-D-manno-octulosonate = alpha-Kdo-(2->6)-lipid IVA (E. coli) + CMP + H(+) [RHEA:28066]
Member: 3-deoxy-D-manno-octulosonic acid kinase (EC 2.7.1.166). Genes: kdkA (HMF8227_00049, A0A2S2E0L6)
  an alpha-Kdo-(2->6)-lipid IVA + ATP = a 4-O-phospho-alpha-Kdo-(2->6)-lipid IVA + ADP + H(+) [RHEA:74271]

Pathway: LPS core biosynthesis (bacterial outer membrane biogenesis) in Saliniradius amylolyticus.
